Organism: Halobellus ruber. Proteins placed by automatic annotation (unreviewed entries).

Member: coenzyme F420-1:gamma-L-glutamate ligase (EC 6.3.2.34); coenzyme F420-0:L-glutamate ligase (EC 6.3.2.31). Genes: cofE (H5V44_12525, A0A7J9SK78)
  oxidized coenzyme F420-1 + GTP + L-glutamate = oxidized coenzyme F420-2 + GDP + phosphate + H(+) [RHEA:30523]
  oxidized coenzyme F420-0 + GTP + L-glutamate = oxidized coenzyme F420-1 + GDP + phosphate + H(+) [RHEA:30555]
Member: 2-phospho-L-lactate guanylyltransferase (EC 2.7.7.68). Genes: cofC (H5V44_01295, A0A7J9SG47)
  (2S)-2-phospholactate + GTP + H(+) = (2S)-lactyl-2-diphospho-5'-guanosine + diphosphate [RHEA:63424]
Member: 2-phospho-L-lactate transferase (EC 2.7.8.28). Genes: cofD (H5V44_00385, A0A7J9SFM5)
  (2S)-lactyl-2-diphospho-5'-guanosine + 7,8-didemethyl-8-hydroxy-5-deazariboflavin = oxidized coenzyme F420-0 + GMP + H(+) [RHEA:63444]
Other members. Genes: H5V44_05210 (A0A7J9SI58), H5V44_10630 (A0A7J9SIF0)

Pathway: coenzyme F420 biosynthesis (cofactor biosynthesis) in Halobellus ruber.
